Streptomycin biosynthesis - Bacteroidales bacterium CF
KEGG pathway bacc00521
Organism: Bacteroidales bacterium CF (Prokaryotes > Bacteria > Bacteroidota > unclassified Bacteroidales)
Derived from the reference map by orthology, which does not show that the pathway is active here.
Class: Metabolism > Biosynthesis of other secondary metabolites

Streptomycin is an aminocyclitol-aminoglycoside antibiotic produced by Streptomyces griseus. Streptomycin consists of aminocyclitol (streptidine), 6-deoxyhexose (streptose), and N-methyl-L-glucosamine moieties, which are formed by independent biosynthetic pathways. All of the moieties are derived from D-glucose. The streptidine moiety is synthesized via myo-inositol, which is then oxidized at C-1 and transaminated to give scyllo-inosamine. After phosphorylation, the compound is transamidinated by arginine. The same procedure is repeated at the C-3 position. The streptose moiety is made from D-glucose via a dTDP-glucose pathway. The exact biosynthetic route for the N-methyl-L-glucosamine moiety is unknown, though the biosynthetic gene cluster have been proposed.

dTDP-L-Rha biosynthesis, Glc-1P => dTDP-L-Rha (module M00793, complete in this genome):
1) D-Glucose 1-phosphate => dTDP-glucose. dTTP + D-Glucose 1-phosphate <=> Diphosphate + dTDP-glucose (R02328, EC 2.7.7.24). Catalysed by glucose-1-phosphate thymidylyltransferase: rmlA1 (BRDCF_p625).
2) dTDP-glucose => dTDP-4-oxo-6-deoxy-D-glucose. dTDP-glucose <=> dTDP-4-oxo-6-deoxy-D-glucose + H2O (R06513, EC 4.2.1.46). Catalysed by dTDP-glucose 4,6-dehydratase: rfbB (BRDCF_p622).
3) dTDP-4-oxo-6-deoxy-D-glucose <=> dTDP-4-dehydro-beta-L-rhamnose (R06514, EC 5.1.3.13). Catalysed by dTDP-4-dehydrorhamnose 3,5-epimerase: rfbC (BRDCF_p624).
4) dTDP-4-dehydro-beta-L-rhamnose => dTDP-L-rhamnose. dTDP-L-rhamnose + NADP+ <=> dTDP-4-dehydro-beta-L-rhamnose + NADPH + H+ (R02777, EC 1.1.1.133). Catalysed by dTDP-4-dehydrorhamnose reductase: spsK (BRDCF_p623).

Further reactions:
* D-Glucose 1-phosphate <=> D-Glucose 6-phosphate (R08639, EC 5.4.2.2). Catalysed by phosphoglucomutase: pgcA (BRDCF_p1169).
* D-Glucose => D-Glucose 6-phosphate. ATP + D-Glucose <=> ADP + D-Glucose 6-phosphate (R00299, EC 2.7.1.2). Catalysed by glucokinase: BRDCF_p1342, BRDCF_p975, glcK (BRDCF_p794).

Modules complete in this genome:
* dTDP-L-Rha biosynthesis, Glc-1P => dTDP-L-Rha (M00793)
